Malonyl-CoA biosynthesis in Stenomitos frigidus ULC18

Class: Lipid metabolism. Proteins placed by automatic annotation (unreviewed entries).

Sub-pathway: malonyl-CoA from acetyl-CoA
Step 1 of 1: biotin carboxylase (EC 6.3.4.14). Genes: accC (C7B82_03590, A0A2T1ELJ9)
  N(6)-biotinyl-L-lysyl-[protein] + hydrogencarbonate + ATP = N(6)-carboxybiotinyl-L-lysyl-[protein] + ADP + phosphate + H(+) [RHEA:13501]
Step 1 of 1: acetyl-CoA carboxytransferase (EC 2.1.3.15). Genes: accA (C7B82_24720, A0A2T1DX42), accD (C7B82_13940, A0A2T1E6D0)
  N(6)-carboxybiotinyl-L-lysyl-[protein] + acetyl-CoA = N(6)-biotinyl-L-lysyl-[protein] + malonyl-CoA [RHEA:54728]
